Organism: Anthoceros agrestis
Source: MapMan bin assignment (PLAZA 5.0)

Genes assigned to this bin (2):
- AagrBONN_evm.TU.Sc2ySwM_228.4795
- AagrBONN_evm.TU.Sc2ySwM_344.2534

MapMan bin: Vesicle trafficking > endocytic trafficking > ESCRT-mediated sorting > ESCRT-III complex > component VPS32/SNF7
Identifier: 22.4.1.3.2
Parent bin: Vesicle trafficking > endocytic trafficking > ESCRT-mediated sorting > ESCRT-III complex
